Organism: Methylobrevis pamukkalensis. Proteins placed by automatic annotation (unreviewed entries).

Sub-pathway: UMP from uracil
Step 1 of 1: uracil phosphoribosyltransferase (EC 2.4.2.9). Genes: upp (A6302_01759, A0A1E3H434)
  UMP + diphosphate = 5-phospho-alpha-D-ribose 1-diphosphate + uracil [RHEA:13017]

Pathway: UMP biosynthesis via salvage pathway (pyrimidine metabolism) in Methylobrevis pamukkalensis.
